Apoptosis - multiple species - Vespa velutina (Asian hornet)
KEGG pathway vve04215
Organism: Vespa velutina (Asian hornet) (Eukaryotes > Animals > Insects > Hymenoptera)
Derived from the reference map by orthology, which does not show that the pathway is active here.
Class: Cellular Processes > Cell growth and death

Apoptosis is an evolutionarily conserved process used by multicellular organisms to developmentally regulate cell number or to eliminate cells that are potentially detrimental to the organism. The major players are caspases, caspase inhibitors, members of the Bcl-2 family of pro- and anti-apoptotic proteins and adaptors of the Ced-4/APAF-1 type. Mammals, by comparison with Caenorhabditis and Drosophila, exhibit highly complex extrinsic and intrinsic pathways for apoptosis induction. However, recent analyses of whole genome sequences from cnidarians (e.g. Hydra) suggest that the caspase and Bcl-2 families were already highly complex in cnidarians and that Caenorhabditis and Drosophila lost many of the genes involved in apoptosis.

[Interactions and regulation (reference wiring, genes placed by orthology)]
* HtrA2 inhibits Diap2/Det.
* Diap2/Det inhibits 124947253 [CASP7]/124948082 [CASP7].
* Septin4 inhibits Diap2/Det.
* CytC/124948512 [CYC] activates Dark.
* Dredd activates 124947253 [CASP7]/124948082 [CASP7].
* wgn indirectly activates bsk.
* bsk indirectly activates Dark.
* Dark activates Dronc.
* Dronc activates 124947253 [CASP7]/124948082 [CASP7].
* 124951285 [BIRC7_8]/124955222 [BIRC7_8]/124949463 [BIRC7_8] inhibits 124947253 [CASP7]/124948082 [CASP7].
* 124951285 [BIRC7_8]/124955222 [BIRC7_8]/124949463 [BIRC7_8] inhibits Dronc by ubiquitination.

[Genes]
* Dredd (124956357): caspase-8 [K04398; EC 3.4.22.61]
* 124947253: caspase-1-like isoform X1 [K04397; EC 3.4.22.60]
* 124948082: caspase-1-like isoform X1 [K04397; EC 3.4.22.60]
* 124949375: uncharacterized protein LOC124949375 [K04570]
* 124948512: cytochrome c-like [K08738]
* CytC (124948950): cytochrome c [K08738]
* Dark (124951049): apoptotic protease-activating factor 1 isoform X1 [K02084]
* HtrA2 (124946966): serine protease HTRA2, mitochondrial isoform X1 [K08669; EC 3.4.21.108]
* Septin4 (124951645): septin-2 isoform X1 [K16943]
* Diap2 (124955219): baculoviral IAP repeat-containing protein 7-like isoform X1 [K16060]
* Det (124948457): baculoviral IAP repeat-containing protein 5 [K08731]
* wgn (124950835): tumor necrosis factor receptor superfamily member wengen isoform X1 [K16679]
* bsk (124953616): stress-activated protein kinase JNK isoform X1 [K04440; EC 2.7.11.24]
* Dronc (124956412): caspase-3-like [K20009; EC 3.4.22.-]
* 124951285: baculoviral IAP repeat-containing protein 8-like isoform X1 [K16061]
* 124955222: baculoviral IAP repeat-containing protein 7-B-like [K16061]
* 124949463: putative inhibitor of apoptosis [K16061]
* Atg6 (124955506): beclin-1-like protein isoform X1 [K08334]
* Bruce (124947146): baculoviral IAP repeat-containing protein 6 isoform X1 [K10586; EC 2.3.2.23]
